A KEGG organism pathway
Organism: Nicotiana tomentosiformis (Eukaryotes > Plants > Eudicots > Nightshade family)
Projected from a reference pathway through KEGG orthologs, so not all of it need apply to this organism.

Reactions
- Paragloboside => IV4Gala-nLc4-Cer. UDP-D-galactose + Paragloboside <=> UDP + IV4Gala-nLc4-Cer (R11375, EC 2.4.1.228). Catalysed by lactosylceramide 4-alpha-galactosyltransferase: 104105601, 104115402.

This pathway is Glycosphingolipid biosynthesis - lacto and neolacto series - Nicotiana tomentosiformis.
KEGG pathway nto00601
Class: Metabolism > Glycan biosynthesis and metabolism
